Organism: Rattus norvegicus (translated from human by orthology)

Regulation collected from pathway and interaction resources:
A0A0G2JSI8 regulates transcription of [this gene product] [HTRIdb; PMID 20610535]
Foxp3 regulates transcription of [this gene product] [HTRIdb; PMID 20554955]

Target: Arsj
Identifier: A0A8I6GJP1